Pathway: Protein export - Saccharophagus degradans
KEGG pathway sde03060
Organism: Saccharophagus degradans (Prokaryotes > Bacteria > other Gammaproteobacteria > Saccharophagus)
Derived from the reference map by orthology, which does not show that the pathway is active here.
Class: Genetic Information Processing > Folding, sorting and degradation

The protein export is the active transport of proteins from the cytoplasm to the exterior of the cell, or to the periplasmic compartment in Gram-negative bacteria. The sec dependent pathway is the general protein export system that transports newly synthesized proteins into or across the cell membrane. The translocation channel is formed from a conserved trimeric membrane protein complex, called the Sec61/SecY complex. The twin-arginine translocation (Tat) pathway is another protein transport system that transports folded proteins in bacteria, archaea, and chloroplasts. Many Tat systems comprise three functionally different membrane proteins, TatA, TatB, and TatC, but TatA and TatE seem to have overlapping functions, with TatA having by far the more important role.

## Genes
- Sde_0979: protein translocase subunit secY/sec61 alpha [K03076]
- Sde_0918: protein translocase subunit secE/sec61 gamma [K03073]
- Sde_2716: protein translocase subunit secG [K03075]
- Sde_1407: protein-export membrane protein SecD [K03072]
- Sde_1408: protein translocase subunit secF [K03074]
- Sde_1662: protein translocase subunit yajC [K03210]
- Sde_4014: protein translocase subunit yidC [K03217]
- Sde_0856: protein translocase subunit secA [K03070; EC 7.4.2.8]
- Sde_0497: protein translocase subunit secB [K03071]
- Sde_1202: signal recognition particle subunit FFH/SRP54 (srp54) / transcription elongation factor GreB [K03106; EC 3.6.5.4]
- ffs (Sde_R0021): SRP RNA; RNA component of signal recognitionparticle [K01983]
- Sde_3597: signal recognition particle-docking protein FtsY [K03110]
- Sde_3224: twin-arginine translocation protein, TatA/E family [K03116]
- Sde_3225: twin-arginine translocation protein TatB [K03117]
- Sde_3226: Sec-independent protein translocase TatC [K03118]
- Sde_0576: signal peptidase I. Serine peptidase. MEROPS family S26A [K03100; EC 3.4.21.89]
- Sde_2245: signal peptidase I. Serine peptidase. MEROPS family S26A [K03100; EC 3.4.21.89]
- Sde_3849: Peptidase S26A, signal peptidase I [K03100; EC 3.4.21.89]
- Sde_2565: signal peptidase II. Aspartic peptidase. MEROPS family A08 [K03101; EC 3.4.23.36]
